Threonine biosynthesis in Flammeovirga MY04

Genome GCF_001682195.2 (Bacteroidota); 3 of 3 orthologous groups present.

- ThrB, Homoserine kinase (COG0083; EC 2.7.1.39): MY04_RS16585 (WP_066211437.1, 310 aa)
  L-homoserine + ATP = O-phospho-L-homoserine + ADP + H(+)
- SrkA, Homoserine kinase (COG2334; EC 2.7.1.39): MY04_RS07390 (WP_066208169.1, 366 aa)
  L-homoserine + ATP = O-phospho-L-homoserine + ADP + H(+)
- ThrC, Threonine synthase (COG0498; EC 4.2.3.1): MY04_RS17965 (WP_066211957.1, 440 aa)
  O-phospho-L-homoserine + H2O = L-threonine + phosphate
